Salmonella infection - Apteryx rowi (Okarito brown kiwi)
KEGG pathway arow05132
Organism: Apteryx rowi (Okarito brown kiwi) (Eukaryotes > Animals > Birds > Palaeognathae)
The steps and any description are KEGG's general ones. This genome's genes are matched to them by orthology.
Class: Human Diseases > Infectious disease: bacterial

Salmonella infection usually presents as a self-limiting gastroenteritis or the more severe typhoid fever and bacteremia. The common disease-causing Salmonella species in human is a single species, Salmonella enterica, which has numerous serovars. Following intestinal colonization Salmonella inject effector proteins into the host cells using a type III secretion system (T3SS), T3SS1. Then a small group of effector proteins induce rearrangement of the actin cytoskeleton resulting in membrane ruffles and rapid internalization of the bacteria.The T3SS2 is responsible for translocating effector proteins that direct Salmonella-containing vacuole (SCV) maturation. The majority of the bacteria are known to survive and replicate in SCV.

Interactions and regulation (reference wiring, genes placed by orthology):
Key: -> activation, -| inhibition, => induced expression, =| repressed expression, --- binding, -+- dissociation, ..> indirect effect, -/- lost interaction, ... state change.
RAB5A/RAB5B/RAB5C --- PIK3C3
RAB7A/RAB7B --- RILP
RILP --- the complex of DYNC1H1 group (DYNC1H1, DYNC2H1, DYNC1I2, DYNC1I1, DYNC1LI1, DYNC1LI2, DYNC2LI1, DYNLL2, DYNLRB1, DYNLRB2, DYNLT3, DYNLT1, 112970639 [DYNLL], 112970671 [DYNLL], 112970672 [DYNLL]) + DCTN1 group (DCTN1, DCTN2, DCTN3, DCTN4, DCTN5, DCTN6, ACTR1A, ACTR10, 112961657 [ACTR1])
the complex of DYNC1H1 group + DCTN1 group --- the complex of TUBA8 group (TUBA8, 112965087 [TUBA], 112965777 [TUBA], 112971981 [TUBA], 112971982 [TUBA], 112972001 [TUBA], 112978102 [TUBA], 112978103 [TUBA], 112960845 [TUBA]) + TUBB6 group (TUBB6, TUBB1, TUBB4B, TUBB3, 112964161 [TUBB], 112967918 [TUBB])
RAB7A/RAB7B --- FYCO1
FYCO1 --- KIF5C group (KIF5C, KIF5A, KIF5B, KLC1, KLC3, KLC4)
KIF5C group --- the complex of TUBA8 group + TUBB6 group
ARL8B/ARL8A/112966628 [ARL8] --- PLEKHM2
PLEKHM2 -> KIF5C group
the complex of EXOC7 + EXOC2 + EXOC5 --- EXOC4
PLEKHM2 -| RAB9A/RAB9B
RAB9A/RAB9B -> M6PR (indirect effect)
RAB9A/RAB9B --- GCC2
PFN2/PFN3/PFN4 -> ACTG1/ACTB/112967343 [ACTB_G1] (indirect effect)
RALA -> the complex of EXOC2 + EXOC4 + EXOC5
112965780 [ARHGEF26] -> RHOG/112966247 [RHOG]
RHOG/112966247 [RHOG] -> ELMO2/112976552 [ELMO1]/112974603 [ELMO1]
CDC42 -> NOD1; PAK1/PAK3 (indirect effect)
PAK1/PAK3 -> 112972565 [MYO6]; RAF1 (phosphorylation)
112972565 [MYO6] -> PIK3CA group (PIK3CA, PIK3CD, PIK3CB, PIK3CG, PIK3C2B, PIK3C2A, PIK3C2G) (indirect effect)
PIK3CA group is linked to CYTH3/CYTH1/CYTH4 via Phosphatidylinositol-3,4,5-trisphosphate
PIK3CA group is linked to SNX18/SNX9/SNX33 via 1-Phosphatidyl-1D-myo-inositol 3,4-bisphosphate
SNX18/SNX9/SNX33 -> WASL; DNM2 (indirect effect)
CYTH3/CYTH1/CYTH4 -> ARF6
ARF6 -> ARF1
ARF1 -> the complex of WASF3/112975801 [WASF3] + 112974813 [ABI1] + BRK1 + NCKAP1L/NCKAP1 + CYFIP2/CYFIP1
the complex of WASF3/112975801 [WASF3] + 112974813 [ABI1] + BRK1 + NCKAP1L/NCKAP1 + CYFIP2/CYFIP1 -> ACTR2 group (ACTR2, ACTR3, ACTR3B, ARPC5, ARPC5L, ARPC4, ARPC3, ARPC1A, ARPC1B, ARPC2)
ACTR2 group -> ACTG1/ACTB/112967343 [ACTB_G1]
RAF1 -> MAP2K1/MAP2K2 (phosphorylation)
MAP2K1/MAP2K2 -> MAPK1 (phosphorylation)
MAPK1 -> FOS/JUN
FOS/JUN => 112975327 [IL1B]; IL6; 112977596 [IL8]/112977599 [IL8]/112977640 [IL8]
NOD1 -> RIPK2/112961084 [RIPK2]
RIPK2/112961084 [RIPK2] -> NFKB1 (indirect effect)
NFKB1 => 112975327 [IL1B]; IL6; 112977596 [IL8]/112977599 [IL8]/112977640 [IL8]
RHOA -> ROCK2
RHOA -> NOD1 (indirect effect)
ROCK2 -> FHOD1; MYL2 group (MYL2, MYL5, MYL7, MYL9, MYL10, 112968356 [MYL12], 112968357 [MYL12], 112961581 [MYLPF]) (phosphorylation)
RAC1 -> NOD1; PAK1/PAK3 (indirect effect)
RAC1 -> the complex of WASF3/112975801 [WASF3] + 112974813 [ABI1] + BRK1 + NCKAP1L/NCKAP1 + CYFIP2/CYFIP1
HSP90AA1/HSP90AB1/HSP90B1 -> RIPK2/112961084 [RIPK2]
CSE1L -> KPNA1/KPNA3/KPNA4
KPNA1/KPNA3/KPNA4 -> NFKB1
the complex of LY96 + TLR4 -> the complex of MYD88 + TIRAP
the complex of MYD88 + TIRAP -> IRAK4
IRAK4 -> TRAF6
TRAF6 -> the complex of MAP3K7 + TAB2/TAB3/112965723 [MAP3K7IP1]
the complex of MAP3K7 + TAB2/TAB3/112965723 [MAP3K7IP1] -> the complex of IKBKB + CHUK/112977217 [IKBKA]; MAP2K6/112974370 [MAP2K3]; MAP2K4/112964469 [MAP2K7] (phosphorylation)
the complex of IKBKB + CHUK/112977217 [IKBKA] -> NFKBIA; RPS3 (phosphorylation)
NFKBIA -+- NFKB1
RPS3 -> NFKB1
MAP2K4/112964469 [MAP2K7] -> MAPK8/MAPK9/MAPK10 (phosphorylation)
MAPK8/MAPK9/MAPK10 -> FOS/JUN (phosphorylation)
MAP2K6/112974370 [MAP2K3] -> MAPK1; MAPK13 group (MAPK13, MAPK14, MAPK11, MAPK12) (phosphorylation)
MAPK13 group -> FOS/JUN
the complex of 112976729 [TLR2]/112976730 [TLR2]/112967647 [TLR2] + 112975355 [TLR6] -> the complex of MYD88 + TIRAP
the complex of MYD88 + TIRAP -> IRAK4
the complex of SKP1 + FBXO22 -> NFKBIA (ubiquitination)
TLR5 -> MYD88
MYD88 -> IRAK4
HRAS -> RAF1
CTNNB1 -> TCF7 group (TCF7, TCF7L1, TCF7L2, LEF1)
TCF7 group => MYC
TNFRSF1A -> the complex of TRADD + TRAF2 + RIPK1 + BIRC2
the complex of TRADD + TRAF2 + RIPK1 + BIRC2 -> the complex of MAP3K7 + TAB2/TAB3/112965723 [MAP3K7IP1]; FADD
FADD -> CASP8/112976426 [CASP8]
CASP8/112976426 [CASP8] -> CASP3; CASP7
GAPDH -> the complex of TRADD + TRAF2 + RIPK1 + BIRC2
RHOB/RHOH -> AKT1/AKT2/AKT3 (indirect effect)
AKT1/AKT2/AKT3 -| CASP3 (indirect effect)
TRAF6 -| BCL2 (indirect effect)
TRAF6 -> BAK1 (indirect effect)
BAK1 -> 112970720 [CYC]/112966553 [CYC] (indirect effect)
TNFSF10 -> 112973657 [TNFRSF10A_B]/112972388 [TNFRSF10A_B]
112973657 [TNFRSF10A_B]/112972388 [TNFRSF10A_B] -> FADD
AKT1/AKT2/AKT3 -| the complex of 112966225 [PYCARD] + 112965025 [CASP1] (indirect effect)
the complex of 112966225 [PYCARD] + 112965025 [CASP1] -> 112965025 [CASP1] (indirect effect)
112965025 [CASP1] -> IL18; 112975327 [IL1B]
RAC1 -> 112965025 [CASP1] (indirect effect)
112965025 [CASP1] -> 112965025 [CASP1] (indirect effect)

Genes:
PODXL (112978054): podocalyxin [K06817]
PTPRC (112976515): receptor-type tyrosine-protein phosphatase C isoform X1 [K06478; EC 3.1.3.48]
RAB5A (112972069): ras-related protein Rab-5A [K07887]
RAB5B (112961075): ras-related protein Rab-5B [K07888]
RAB5C (112968726): ras-related protein Rab-5C [K07889]
PIK3C3 (112977860): phosphatidylinositol 3-kinase catalytic subunit type 3 isoform X1 [K00914; EC 2.7.1.137]
RAB7A (112970756): ras-related protein Rab-7a isoform X1 [K07897; EC 3.6.5.2]
RAB7B (112971659): ras-related protein Rab-7b isoform X1 [K07898]
PLEKHM1 (112965765): pleckstrin homology domain-containing family M member 1 isoform X1 [K23282]
VPS11 (112962105): vacuolar protein sorting-associated protein 11 homolog isoform X1 [K20179]
VPS16 (112971064): vacuolar protein sorting-associated protein 16 homolog [K20180]
VPS18 (112966095): vacuolar protein sorting-associated protein 18 homolog isoform X1 [K20181]
VPS33A (112962513): vacuolar protein sorting-associated protein 33A isoform X1 [K20182]
VPS39 (112964018): vam6/Vps39-like protein isoform X1 [K20183]
VPS41 (112973745): vacuolar protein sorting-associated protein 41 homolog [K20184]
RILP (112960679): rab-interacting lysosomal protein [K13883]
DYNC1H1 (112972748): cytoplasmic dynein 1 heavy chain 1 isoform X1 [K10413]
DYNC2H1 (112971947): cytoplasmic dynein 2 heavy chain 1 [K10414]
DYNC1I2 (112963904): cytoplasmic dynein 1 intermediate chain 2 isoform X1 [K10415]
DYNC1I1 (112969387): cytoplasmic dynein 1 intermediate chain 1 [K10415]
DYNC1LI1 (112977508): cytoplasmic dynein 1 light intermediate chain 1 isoform X1 [K10416]
DYNC1LI2 (112962296): cytoplasmic dynein 1 light intermediate chain 2 isoform X1 [K10416]
DYNC2LI1 (112969239): cytoplasmic dynein 2 light intermediate chain 1 [K10417]
112970639: dynein light chain 1, cytoplasmic [K10418]
112970671: dynein light chain 2, cytoplasmic-like isoform X1 [K10418]
112970672: dynein light chain 1, cytoplasmic-like [K10418]
DYNLL2 (112973542): dynein light chain 2, cytoplasmic isoform X1 [K10418]
DYNLRB1 (112974645): dynein light chain roadblock-type 1 isoform X1 [K10419]
DYNLRB2 (112963306): dynein light chain roadblock-type 2 [K10419]
DYNLT3 (112969454): dynein light chain Tctex-type 3 [K10420]
DYNLT1 (112971551): dynein light chain Tctex-type 1 isoform X1 [K10420]
DCTN1 (112971052): dynactin subunit 1 isoform X1 [K04648]
DCTN2 (112962408): dynactin subunit 2 [K10424]
DCTN3 (112977963): dynactin subunit 3 [K10425]
DCTN4 (112978150): dynactin subunit 4 isoform X1 [K10426]
DCTN5 (112975574): dynactin subunit 5 isoform X1 [K10427]
DCTN6 (112978299): dynactin subunit 6 [K10428]
112961657: beta-centractin [K16575]
ACTR1A (112967989): alpha-centractin isoform X1 [K16575]
ACTR10 (112961239): actin-related protein 10 [K16576]
112965087: tubulin alpha-8 chain [K07374]
112965777: tubulin alpha-3 chain isoform X1 [K07374]
112971981: tubulin alpha chain-like [K07374]
112971982: tubulin alpha-5 chain-like [K07374]
112972001: tubulin alpha-5 chain [K07374]
112978102: tubulin alpha-3 chain isoform X1 [K07374]
112978103: tubulin alpha-3 chain-like [K07374]
112960845: tubulin alpha-1A chain [K07374]
TUBA8 (112968315): tubulin alpha-8 chain isoform X1 [K07374]
112964161: tubulin beta chain-like [K07375]
TUBB6 (112964656): tubulin beta-6 chain [K07375]
TUBB1 (112960956): tubulin beta-1 chain [K07375]
112967918: tubulin beta chain isoform X1 [K07375]
TUBB4B (112962975): tubulin beta-4B chain [K07375]
TUBB3 (112975147): tubulin beta-3 chain [K07375]
FYCO1 (112977960): FYVE and coiled-coil domain-containing protein 1 isoform X1 [K21954]
ARL8B (112970457): ADP-ribosylation factor-like protein 8B [K07955]
ARL8A (112965100): ADP-ribosylation factor-like protein 8A [K07955]
112966628: ADP-ribosylation factor-like protein 8A [K07955]
PLEKHM2 (112977492): pleckstrin homology domain-containing family M member 2 isoform X1 [K15348]
KIF5C (112977088): kinesin heavy chain [K10396; EC 5.6.1.3]
KIF5A (112962407): kinesin heavy chain [K10396; EC 5.6.1.3]
KIF5B (112963209): kinesin-1 heavy chain isoform X1 [K10396; EC 5.6.1.3]
KLC1 (112972602): kinesin light chain 1 isoform X1 [K10407]
KLC3 (112962244): kinesin light chain 3 [K10407]
KLC4 (112974366): kinesin light chain 4 isoform X1 [K10407]
ACBD3 (112963420): Golgi resident protein GCP60 [K23935]
RHOA (112975194): transforming protein RhoA [K04513]
M6PR (112973990): cation-dependent mannose-6-phosphate receptor isoform X1 [K10089]
RAB9A (112964598): ras-related protein Rab-9A [K07899]
RAB9B (112966338): ras-related protein Rab-9B [K07900]
GCC2 (112960871): GRIP and coiled-coil domain-containing protein 2 isoform X1 [K20282]
PFN2 (112965801): profilin-2 [K05759]
PFN3 (112966445): profilin-3 [K05759]
PFN4 (112967198): profilin-4 isoform X1 [K05759]
EXOC7 (112977702): exocyst complex component 7 isoform X1 [K07195]
EXOC5 (112961242): exocyst complex component 5 [K19984]
EXOC4 (112978064): exocyst complex component 4 isoform X1 [K06111]
EXOC2 (112968053): exocyst complex component 2 isoform X1 [K17637]
RALA (112973746): ras-related protein Ral-A [K07834]
ACTG1 (112966901): actin, cytoplasmic 2 [K05692]
112967343: actin, cytoplasmic type 5 [K05692]
ACTB (112974241): actin, cytoplasmic 1 [K05692]
S100A10 (112974561): protein S100-A10 [K17274]
ANXA2 (112962825): annexin A2 [K17092]
RHOJ (112976899): rho-related GTP-binding protein RhoJ [K07864]
112965780: rho guanine nucleotide exchange factor 26-like [K13744]
112966247: rho-related GTP-binding protein RhoG-like [K07863]
RHOG (112978636): rho-related GTP-binding protein RhoG [K07863]
112976552: engulfment and cell motility protein 1 [K12366]
112974603: engulfment and cell motility protein 1-like [K12366]
ELMO2 (112977274): engulfment and cell motility protein 2 isoform X1 [K18985]
ROCK2 (112972425): rho-associated protein kinase 2 isoform X1 [K17388; EC 2.7.11.39]
MYL2 (112962520): myosin regulatory light chain 2, ventricular/cardiac muscle isoform [K10351]
MYL5 (112972073): myosin light chain 5 [K12753]
MYL7 (112971209): myosin regulatory light chain 2, atrial isoform [K12754]
MYL9 (112968470): myosin regulatory light polypeptide 9 [K12755]
MYL10 (112965010): myosin regulatory light chain 10 [K12756]
112968356: myosin regulatory light chain 2, smooth muscle minor isoform [K12757]
112968357: myosin regulatory light chain 2, smooth muscle minor isoform-like [K12757]
112961581: LOW QUALITY PROTEIN: myosin regulatory light chain 2, skeletal muscle isoform-like [K12758]
FHOD1 (112973298): FH1/FH2 domain-containing protein 1 [K23938]
CDC42 (112966852): cell division control protein 42 homolog [K04393]
RAC1 (112974255): ras-related C3 botulinum toxin substrate 1 [K04392]
NCKAP1L (112975375): nck-associated protein 1-like [K05750]
NCKAP1 (112977988): nck-associated protein 1 [K05750]
CYFIP2 (112964742): cytoplasmic FMR1-interacting protein 2 isoform X1 [K05749]
CYFIP1 (112976972): cytoplasmic FMR1-interacting protein 1 isoform X1 [K05749]
112974813: abl interactor 1 isoform X1 [K23649]
BRK1 (112975189): protein BRICK1 [K05752]
112975801: wiskott-Aldrich syndrome protein family member 3-like isoform X1 [K06083]
WASF3 (112960481): wiskott-Aldrich syndrome protein family member 3 [K06083]
ACTR2 (112973164): actin-related protein 2 isoform X1 [K17260]
ACTR3 (112977084): actin-related protein 3 [K18584]
ACTR3B (112978287): actin-related protein 3B isoform X1 [K18584]
ARPC1A (112974332): actin-related protein 2/3 complex subunit 1A isoform X1 [K05757]
ARPC1B (112974377): actin-related protein 2/3 complex subunit 1B [K05757]
ARPC2 (112971999): actin-related protein 2/3 complex subunit 2 [K05758]
ARPC3 (112962487): actin-related protein 2/3 complex subunit 3 isoform X1 [K05756]
ARPC4 (112976624): actin-related protein 2/3 complex subunit 4 [K05755]
ARPC5 (112964596): actin-related protein 2/3 complex subunit 5 [K05754]
ARPC5L (112977449): actin-related protein 2/3 complex subunit 5-like protein [K05754]
PAK1 (112972081): serine/threonine-protein kinase PAK 1 [K04409; EC 2.7.11.1]
PAK3 (112975771): serine/threonine-protein kinase PAK 3 [K05733; EC 2.7.11.1]
112972565: unconventional myosin-VI [K10358]
PIK3CA (112963723): phosphatidylinositol 4,5-bisphosphate 3-kinase catalytic subunit alpha isoform isoform X1 [K00922; EC 2.7.1.153]
PIK3CD (112970036): phosphatidylinositol 4,5-bisphosphate 3-kinase catalytic subunit delta isoform isoform X1 [K00922; EC 2.7.1.153]
PIK3CB (112972913): phosphatidylinositol 4,5-bisphosphate 3-kinase catalytic subunit beta isoform [K00922; EC 2.7.1.153]
PIK3CG (112962649): phosphatidylinositol 4,5-bisphosphate 3-kinase catalytic subunit gamma isoform isoform X1 [K21289; EC 2.7.1.153]
PIK3C2B (112971594): phosphatidylinositol 4-phosphate 3-kinase C2 domain-containing subunit beta isoform X1 [K00923; EC 2.7.1.154]
PIK3C2A (112972435): phosphatidylinositol 4-phosphate 3-kinase C2 domain-containing subunit alpha isoform X1 [K00923; EC 2.7.1.154]
PIK3C2G (112966611): phosphatidylinositol 4-phosphate 3-kinase C2 domain-containing subunit gamma [K00923; EC 2.7.1.154]
CYTH3 (112974382): cytohesin-3 isoform X1 [K18441]
CYTH1 (112974780): cytohesin-1 isoform X1 [K18441]
CYTH4 (112969337): LOW QUALITY PROTEIN: cytohesin-4 [K18441]
ARF6 (112961198): ADP-ribosylation factor 6 [K07941]
ARF1 (112977379): ADP-ribosylation factor 1 isoform X1 [K07937]
SNX18 (112964505): sorting nexin-18 [K17923]
SNX9 (112971544): sorting nexin-9 isoform X1 [K17923]
SNX33 (112967240): sorting nexin-33 isoform X1 [K17923]
WASL (112960474): neural Wiskott-Aldrich syndrome protein [K23612]
DNM2 (112965426): dynamin-2 isoform X1 [K23484; EC 3.6.5.5]
112975355: toll-like receptor 10 [K10169]
112976729: toll-like receptor 2 type-2 isoform X1 [K10159]
112976730: toll-like receptor 2 type-2 isoform X1 [K10159]
112967647: toll-like receptor 2 type-2 [K10159]
TIRAP (112968910): toll/interleukin-1 receptor domain-containing adapter protein [K05403]
MYD88 (112978275): myeloid differentiation primary response protein MyD88 [K04729]
TLR4 (112963054): toll-like receptor 4 isoform X1 [K10160]
LY96 (112961280): lymphocyte antigen 96 isoform X1 [K05400]
TLR5 (112961102): toll-like receptor 5 [K10168]
IRAK4 (112976393): interleukin-1 receptor-associated kinase 4 isoform X1 [K04733; EC 2.7.11.1]
TRAF6 (112960908): TNF receptor-associated factor 6 [K03175; EC 2.3.2.27]
MAP3K7 (112963613): mitogen-activated protein kinase kinase kinase 7 isoform X1 [K04427; EC 2.7.11.25]
112965723: TGF-beta-activated kinase 1 and MAP3K7-binding protein 1 isoform X1 [K04403]
TAB2 (112974544): TGF-beta-activated kinase 1 and MAP3K7-binding protein 2 [K04404]
TAB3 (112967666): TGF-beta-activated kinase 1 and MAP3K7-binding protein 3 isoform X1 [K12793]
112977217: inhibitor of nuclear factor kappa-B kinase subunit alpha-like [K04467; EC 2.7.11.10]
CHUK (112962239): inhibitor of nuclear factor kappa-B kinase subunit alpha isoform X1 [K04467; EC 2.7.11.10]
IKBKB (112974186): inhibitor of nuclear factor kappa-B kinase subunit beta [K07209; EC 2.7.11.10]
NFKBIA (112977918): NF-kappa-B inhibitor alpha [K04734]
NFKB1 (112972215): nuclear factor NF-kappa-B p105 subunit isoform X1 [K02580]
NOD1 (112967142): nucleotide-binding oligomerization domain-containing protein 1 isoform X1 [K08727]
HSP90AA1 (112972749): heat shock protein HSP 90-alpha [K04079]
HSP90AB1 (112973400): heat shock protein HSP 90-beta [K04079]
HSP90B1 (112961507): endoplasmin isoform X1 [K09487]
RIPK2 (112964082): receptor-interacting serine/threonine-protein kinase 2 [K08846; EC 2.7.11.1]
112961084: receptor-interacting serine/threonine-protein kinase 2-like [K08846; EC 2.7.11.1]
CSE1L (112975495): exportin-2 isoform X1 [K18423]
KPNA1 (112963948): importin subunit alpha-5 isoform X1 [K23940]
KPNA3 (112970705): importin subunit alpha-4 isoform X1 [K23583]
KPNA4 (112961956): importin subunit alpha-3 isoform X1 [K23583]
RPS3 (112974063): 40S ribosomal protein S3 isoform X1 [K02985]
HRAS (112962697): GTPase HRas [K02833]
RAF1 (112966394): RAF proto-oncogene serine/threonine-protein kinase isoform X1 [K04366; EC 2.7.11.1]
MAP2K1 (112970007): dual specificity mitogen-activated protein kinase kinase 1 isoform X1 [K04368; EC 2.7.12.2]
MAP2K2 (112972305): dual specificity mitogen-activated protein kinase kinase 2 [K04369; EC 2.7.12.2]
MAPK1 (112978378): mitogen-activated protein kinase 1 isoform X1 [K04371; EC 2.7.11.24]
112974370: dual specificity mitogen-activated protein kinase kinase 3 isoform X1 [K04432; EC 2.7.12.2]
MAP2K6 (112966967): dual specificity mitogen-activated protein kinase kinase 6 [K04433; EC 2.7.12.2]
MAPK13 (112961437): mitogen-activated protein kinase 13 isoform X1 [K04441; EC 2.7.11.24]
MAPK14 (112961439): mitogen-activated protein kinase 14 isoform X1 [K04441; EC 2.7.11.24]
MAPK11 (112973525): mitogen-activated protein kinase 11 isoform X1 [K04441; EC 2.7.11.24]
MAPK12 (112973531): mitogen-activated protein kinase 12 [K04441; EC 2.7.11.24]
MAP2K4 (112970862): dual specificity mitogen-activated protein kinase kinase 4 isoform X1 [K04430; EC 2.7.12.2]
112964469: uncharacterized protein LOC112964469 [K04431; EC 2.7.12.2]
MAPK8 (112963855): mitogen-activated protein kinase 8 [K04440; EC 2.7.11.24]
MAPK9 (112964950): mitogen-activated protein kinase 9 isoform X1 [K04440; EC 2.7.11.24]
MAPK10 (112967355): mitogen-activated protein kinase 10 isoform X1 [K04440; EC 2.7.11.24]
FOS (112960526): proto-oncogene c-Fos [K04379]
JUN (112967663): transcription factor AP-1 [K04448]
112975327: interleukin-1 beta-like isoform X1 [K04519]
IL6 (112974163): interleukin-6 [K05405]
112977596: interleukin-8-like [K10030]
112977599: platelet factor 4-like [K10030]
112977640: interleukin-8-like [K10030]
CTNNB1 (112973716): catenin beta-1 [K02105]
TCF7 (112964702): transcription factor 7 isoform X1 [K02620]
TCF7L1 (112971101): transcription factor 7-like 1 [K04490]
TCF7L2 (112967920): transcription factor 7-like 2 isoform X1 [K04491]
LEF1 (112972206): lymphoid enhancer-binding factor 1 [K04492]
MYC (112971811): myc proto-oncogene protein [K04377]
FBXO22 (112967312): F-box only protein 22 [K10302]
SKP1 (112964703): S-phase kinase-associated protein 1 [K03094]
TNFRSF1A (112965943): tumor necrosis factor receptor superfamily member 1A [K03158]
TRAF2 (112969740): TNF receptor-associated factor 2 isoform X1 [K03173; EC 2.3.2.27]
TRADD (112976683): tumor necrosis factor receptor type 1-associated DEATH domain protein [K03171]
BIRC2 (112971955): baculoviral IAP repeat-containing protein 2 isoform X1 [K16060]
RIPK1 (112968039): receptor-interacting serine/threonine-protein kinase 1 isoform X1 [K02861; EC 2.7.11.1]
GAPDH (112977650): glyceraldehyde-3-phosphate dehydrogenase [K00134; EC 1.2.1.12]
TNFSF10 (112964213): tumor necrosis factor ligand superfamily member 10 [K04721]
112973657: tumor necrosis factor receptor superfamily member 10B-like [K04722]
112972388: tumor necrosis factor receptor superfamily member 6-like [K04722]
FADD (112977257): FAS-associated death domain protein [K02373]
CASP8 (112976408): caspase-8 [K04398; EC 3.4.22.61]
112976426: caspase-8-like isoform X1 [K04398; EC 3.4.22.61]
BAK1 (112961412): bcl-2 homologous antagonist/killer isoform X1 [K14021]
112970720: cytochrome c, somatic-like [K08738]
112966553: cytochrome c [K08738]
BCL2 (112972797): apoptosis regulator Bcl-2 isoform X1 [K02161]
CASP3 (112974750): caspase-3 isoform X1 [K02187; EC 3.4.22.56]
CASP7 (112968031): caspase-7 [K04397; EC 3.4.22.60]
RHOB (112966529): rho-related GTP-binding protein RhoB [K07856]
RHOH (112976653): rho-related GTP-binding protein RhoH [K07873]
AKT1 (112970977): RAC-alpha serine/threonine-protein kinase isoform X1 [K04456; EC 2.7.11.1]
AKT2 (112960994): RAC-beta serine/threonine-protein kinase [K04456; EC 2.7.11.1]
AKT3 (112973733): RAC-gamma serine/threonine-protein kinase isoform X1 [K04456; EC 2.7.11.1]
MLKL (112976875): mixed lineage kinase domain-like protein [K08849; EC 2.7.11.1]
112963989: thioredoxin isoform X1 [K03671]
TXN2 (112971479): thioredoxin, mitochondrial [K03671]
112966225: apoptosis-associated speck-like protein containing a CARD [K12799]
112965025: caspase-1-like isoform X1 [K01370; EC 3.4.22.36]
IL18 (112967461): interleukin-18 [K05482]

Compounds on the reference map, across all species:
Lipopolysaccharide; 1-Phosphatidyl-D-myo-inositol; 1-Phosphatidyl-1D-myo-inositol 3-phosphate; Phosphatidylinositol-3,4,5-trisphosphate; 1-Phosphatidyl-1D-myo-inositol 3,4-bisphosphate

Related pathways:
MAPK signaling pathway; Apoptosis; Necroptosis; NOD-like receptor signaling pathway
